A KEGG organism pathway
Organism: Paenibacillus barcinonensis (Prokaryotes > Bacteria > Bacilli > Paenibacillus)
Derived from the reference map by orthology, which does not show that the pathway is active here.

Reaction sequence 1 (genes listed for only part of it):
Step 1: Nitrate => Nitrite. Reaction R00791 or R00794 or R00796 or R00798. No gene is listed for this step.
Step 2: Nitrite => Ammonia. Ammonia + 3 NAD+ + 2 H2O <=> Nitrite + 3 NADH + 3 H+ (R00787, EC 1.7.1.4). Catalysed by nitrite reductase [NAD(P)H] small subunit: nirD (HUB98_08780); nitrite reductase [NAD(P)H] large subunit: HUB98_08775. Alternatively: Ammonia + 3 NADP+ + 2 H2O <=> Nitrite + 3 NADPH + 3 H+ (R00789, EC 1.7.1.4). Catalysed by nitrite reductase [NAD(P)H] small subunit: nirD; nitrite reductase [NAD(P)H] large subunit: HUB98_08775.

Further reactions:
* Ammonia => L-Glutamine. ATP + L-Glutamate + Ammonia <=> ADP + Orthophosphate + L-Glutamine (R00253, EC 6.3.1.2). Catalysed by glutamine synthetase: glnA (HUB98_25510), glnA (HUB98_04105).
* L-Glutamate <=> Ammonia. L-Glutamate + NADP+ + H2O <=> 2-Oxoglutarate + Ammonia + NADPH + H+ (R00248, EC 1.4.1.13, 1.4.1.4). Catalysed by glutamate dehydrogenase (NADP+): gdhA (HUB98_09780); glutamate synthase (NADPH) large chain: gltB (HUB98_23140); glutamate synthase (NADPH) small chain: HUB98_03390.
* L-Glutamine => L-Glutamate. 2 L-Glutamate + NADP+ <=> L-Glutamine + 2-Oxoglutarate + NADPH + H+ (R00114, EC 1.4.1.13). Catalysed by glutamate synthase (NADPH) large chain: gltB; glutamate synthase (NADPH) small chain: HUB98_03390.
* CO2 => HCO3-. HCO3- + H+ <=> CO2 + H2O (R10092, EC 4.2.1.1). Catalysed by carbonic anhydrase: HUB98_04200.
* Hydroxylamine => Ammonia. Ammonia + NAD+ + H2O <=> Hydroxylamine + NADH + H+ (R00143, EC 1.7.99.1). Catalysed by hydroxylamine reductase: hcp (HUB98_09580).

The pathway described above: Nitrogen metabolism - Paenibacillus barcinonensis
KEGG pathway pbac00910
Class: Metabolism > Energy metabolism
